Glycerol degradation via glycerol kinase pathway in Hanseniaspora osmophila

Class: Polyol metabolism. Proteins placed by automatic annotation (unreviewed entries).

Other members. Genes: AWRI3579_g2299 (A0A1E5RFC3)
